Fatty Acid Degradation in Pseudomonas tohonis
Subsystem of 2725477.13 (emmamglass/ProbioticsAndWomensHealth), a genome-scale metabolic model of Pseudomonas tohonis. It holds 12 reactions and 66 genes.
The model file names no subsystems; reactions are grouped by the subsystem or pathway that their identifiers have in BiGG, VMH, KEGG or MetaCyc, so a group may be only a fragment of its pathway.
The model names genes by KEGG entries, such as nfa:NFA_35620. These are probably homologs, not this organism's own genes.

reaction | equation | compartment | EC | gene rule | PMID
rxn05871_c: primary_alcohol:NAD+ oxidoreductase | 1-Alcohol + NAD <=> RCHO + NADH + H+ | cytosol | 1.1.1.1, 1.1.1.71 | nfa:NFA_35620 or strf:ASR50_32600 or pcq:PcP3B5_47450 or lfu:HR49_11570 or pre:PCA10_55840 or gfe:Gferi_05060 or actn:L083_3613 or bpt:Bpet3517 or bky:D1093_07110 or reh:H16_B1699 or pset:THL1_2871 or scl:sce0475 or lys:LBYS11_11750 | -
rxn15053_c: Aldehyde:NAD+ oxidoreductase | H2O + NAD + RCHO <=> Fatty acid + NADH + 2 H+ | cytosol | 1.2.1.3, 1.2.1.5 | bxe:Bxe_A0172 or pre:PCA10_51510 or sld:T261_0279 | -
rxn31210_c: Acetyl-Coa C-Acyltransferase, Putative / 3-Ketoacyl-Coa Thiolase, Putative | 2 Acetyl-CoA <=> Acetoacetyl-CoA + CoA | cytosol | 2.3.1.9 | mmil:sm9_1472 or pre:PCA10_32420 or pset:THL1_2275 or pset:THL1_5072 or pre:PCA10_48970 or pset:THL1_3229 or pre:PCA10_29810 or pae:PA3589 or pcq:PcP3B5_09930 | -
rxn27455_c: Long-Chain-3-Hydroxyacyl-Coa Dehydrogenase | NAD + (S)-3-Hydroxybutyryl-CoA <=> NADH + H+ + Acetoacetyl-CoA | cytosol | 1.1.1.211, 1.1.1.35 | pbc:CD58_01370 or pmy:Pmen_1580 or pset:THL1_2276 or cbw:RR42_s3042 or cpau:EHF44_27625 | -
rxn31412_c: Butanoyl-CoA:oxygen 2-oxidoreductase | FAD + Butyryl-CoA <=> Crotonyl-CoA + FADH2 | cytosol | 1.3.3.6, 1.3.8.1, 1.3.99.- | zal:AZF00_10320 or pset:THL1_3166 or msd:MYSTI_02768 or psed:DM292_09905 or sted:SPTER_02660 or rhq:IM25_17325 or rpt:Rpal_0885 or rhm:B5V46_18375 or pset:THL1_1944 or ctc:CTC_01387 or tmo:TMO_0697 or bmb:BruAb1_1314 or rrs:RoseRS_2972 or ssia:A7J05_34605 or paf:PAM18_5107 or pfc:PflA506_1901 or fre:Franean1_4497 or bme:BMEII0495 or gps:C427_1949 or masw:AM586_00620 or pau:PA14_17810 or fnu:FN1424 or pre:PCA10_32380 | -
rxn34630_c: Probable Enoyl-Coa Hydratase/Isomerase | Crotonyl-CoA + H2O <=> (S)-3-Hydroxybutyryl-CoA | cytosol | 4.2.1.-, 4.2.1.17, 4.2.1.55 | pset:THL1_4596 or pset:THL1_3186 or mag:amb3583 or pall:UYA_12840 or pmy:Pmen_1580 or pdr:H681_07030 or pmk:MDS_3611 or pset:THL1_2276 or dex:HWD60_13890 or acit:HPK19_11665 or shyd:CJD35_06270 or pset:THL1_3612 or pre:PCA10_47470 or pset:THL1_2316 | -
rxn02345_c: (S)-3-Hydroxybutanoyl-CoA 3-epimerase | (S)-3-Hydroxybutyryl-CoA <=> (R)-3-Hydroxybutanoyl-CoA | cytosol | 5.1.2.3 | pmy:Pmen_1580 or pset:THL1_2276 | -
rxn01802_c: Glutaryl-CoA:(acceptor) 2,3-oxidoreductase (decarboxylating) | FAD + H+ + Glutaryl-CoA <=> CO2 + Crotonyl-CoA + FADH2 | cytosol | 1.3.99.7 | plg:NCTC10937_05144 | -
rxn31441_c: Lauroyl-CoA:(acceptor) 2,3-oxidoreductase | FADH2 + (2E)-Dodecenoyl-CoA => Lauroyl-CoA + FAD | cytosol | 1.3.3.6, 1.3.99.-, 1.3.99.13 | zal:AZF00_10320 or msd:MYSTI_02768 or rhq:IM25_17325 or rpt:Rpal_0885 or pset:THL1_1944 or tmo:TMO_0697 or rrs:RoseRS_2972 or ssia:A7J05_34605 or paf:PAM18_5107 or pfc:PflA506_1901 or fre:Franean1_4497 or bme:BMEII0495 or pau:PA14_17810 or pre:PCA10_32380 | -
rxn31439_c: Octanoyl-CoA:oxygen 2-oxidoreductase | FADH2 + (2E)-Octenoyl-CoA => Octanoyl-CoA + FAD | cytosol | 1.3.3.6, 1.3.99.-, 1.3.99.13 | zal:AZF00_10320 or msd:MYSTI_02768 or rhq:IM25_17325 or rpt:Rpal_0885 or pset:THL1_1944 or tmo:TMO_0697 or rrs:RoseRS_2972 or ssia:A7J05_34605 or paf:PAM18_5107 or pfc:PflA506_1901 or fre:Franean1_4497 or bme:BMEII0495 or pau:PA14_17810 or pre:PCA10_32380 | -
rxn31451_c: Decanoyl-CoA:(acceptor) 2,3-oxidoreductase | FADH2 + (2E)-Decenoyl-CoA => Decanoyl-CoA + FAD | cytosol | 1.3.3.6, 1.3.99.-, 1.3.99.13 | zal:AZF00_10320 or msd:MYSTI_02768 or rhq:IM25_17325 or rpt:Rpal_0885 or pset:THL1_1944 or tmo:TMO_0697 or rrs:RoseRS_2972 or ssia:A7J05_34605 or paf:PAM18_5107 or pfc:PflA506_1901 or fre:Franean1_4497 or bme:BMEII0495 or pau:PA14_17810 or pre:PCA10_32380 | -
rxn03254_c: cis,cis-3,6-Dodecadienoyl-CoA delta3-cis-delta2-trans-isomerase | cis,cis-3,6-Dodecadienoyl-CoA <=> trans,cis-Lauro-2,6-dienoyl-CoA | cytosol | 5.3.3.8 | pmy:Pmen_1580 | -